# Carbon fixation in photosynthetic organisms - Microbacterium triticisoli
KEGG pathway mimz00710
Organism: Microbacterium triticisoli (Prokaryotes > Bacteria > Actinomycetota > Microbacterium)
The steps and any description are KEGG's general ones. This genome's genes are matched to them by orthology.
Only part of this genome's gene assignments is listed here.
Class: Metabolism > Energy metabolism

## Reactions
  3-Phospho-D-glyceroyl phosphate => D-Glyceraldehyde 3-phosphate. D-Glyceraldehyde 3-phosphate + Orthophosphate + NAD+ <=> 3-Phospho-D-glyceroyl phosphate + NADH + H+ (R01061, EC 1.2.1.12). Catalysed by glyceraldehyde 3-phosphate dehydrogenase (phosphorylating): gap (OED01_09575).
  D-Fructose 1,6-bisphosphate => D-Fructose 6-phosphate. D-Fructose 1,6-bisphosphate + H2O <=> D-Fructose 6-phosphate + Orthophosphate (R00762, EC 3.1.3.11). Catalysed by fructose-1,6-bisphosphatase II: glpX (OED01_04850).
  D-Fructose 6-phosphate + D-Glyceraldehyde 3-phosphate <=> D-Erythrose 4-phosphate + D-Xylulose 5-phosphate (R01067, EC 2.2.1.1). Catalysed by transketolase: tkt (OED01_08755).
  D-Erythrose 4-phosphate + D-Fructose 6-phosphate => Sedoheptulose 7-phosphate + D-Glyceraldehyde 3-phosphate. Sedoheptulose 7-phosphate + D-Glyceraldehyde 3-phosphate <=> D-Erythrose 4-phosphate + D-Fructose 6-phosphate (R08575, EC 2.2.1.2). Catalysed by transaldolase: tal (OED01_08760).
  Sedoheptulose 7-phosphate + D-Glyceraldehyde 3-phosphate <=> D-Ribose 5-phosphate + D-Xylulose 5-phosphate (R01641, EC 2.2.1.1). Catalysed by transketolase: tkt.
  D-Ribose 5-phosphate <=> D-Ribulose 5-phosphate (R01056, EC 5.3.1.6). Catalysed by ribose 5-phosphate isomerase B: OED01_03105, OED01_13340.
